One subsystem of Path2Models BMID000000140317, a genome-scale metabolic model of Equus caballus: 8 reactions and 7 genes.
The model assigns no subsystems; reactions are grouped by the KEGG pathway of their KEGG reaction, so a group may be only a fragment of its pathway. Arrows are two-way because the pipeline did not curate directions.

- 2-oxoglutarate + L-phenylalanine ⇌ keto-phenylpyruvate + L-glutamate in the intracellular. L-Phenylalanine:2-oxoglutarate aminotransferase (EC 2.6.1.1, 2.6.1.24, 2.6.1.42, 2.6.1.5, 2.6.1.57, 2.6.1.58, 2.6.1.60, 2.6.1.7, 2.6.1.9), encoded by TAT or GOT2 or GOT1 or LOC100055246 or LOC100147151 or IL4I1.
- 2-oxoglutarate + L-tyrosine zwitterion ⇌ 3-(4-hydroxyphenyl)pyruvate + L-glutamate in the intracellular. L-tyrosine:2-oxoglutarate aminotransferase (EC 2.6.1.1, 2.6.1.5, 2.6.1.57, 2.6.1.9), encoded by TAT or GOT2 or GOT1 or LOC100055246 or LOC100147151 or IL4I1.
- H(+) + H2O + dioxygen + L-tyrosine zwitterion ⇌ H(+) + NH4(+) + 3-(4-hydroxyphenyl)pyruvate + hydrogen peroxide in the intracellular. L-Tyrosine:oxygen oxidoreductase (deaminating) (EC 1.4.3.2), encoded by LOC100055246 or LOC100147151 or IL4I1 or GOT2 or GOT1 or TAT.
- pyruvate + L-tyrosine zwitterion ⇌ 3-(4-hydroxyphenyl)pyruvate + L-alanine zwitterion in the intracellular. L-tyrosine:pyruvate aminotransferase (EC 2.6.1.58), encoded by GOT2 or LOC100055246 or GOT1 or TAT or LOC100147151 or IL4I1.
- pyruvate + L-phenylalanine ⇌ keto-phenylpyruvate + L-alanine zwitterion in the intracellular. L-phenylalanine:pyruvate aminotransferase (EC 2.6.1.58), encoded by GOT2 or LOC100055246 or GOT1 or TAT or LOC100147151 or IL4I1.
- H2O + dioxygen + L-phenylalanine ⇌ NH4(+) + keto-phenylpyruvate + hydrogen peroxide in the intracellular. L-Phenylalanine:oxygen oxidoreductase (deaminating) (EC 1.4.3.2), encoded by LOC100055246 or LOC100147151 or IL4I1 or GOT2 or GOT1 or TAT.
- H2O + NAD(+) + L-phenylalanine ⇌ H(+) + NADH(2-) + NH4(+) + keto-phenylpyruvate in the intracellular. L-phenylalanine:NAD+ oxidoreductase (deaminating) (EC 1.4.1.20, 1.4.1.9), encoded by GOT2 or LOC100055246 or GOT1 or TAT or LOC100147151 or IL4I1.
- 5,6,7,8-tetrahydrobiopterin + dioxygen + L-phenylalanine ⇌ H2O + D-erythro-7,8-dihydrobiopterin + L-tyrosine zwitterion in the intracellular. L-Phenylalanine,tetrahydrobiopterin:oxygen oxidoreductase (4-hydroxylating) (EC 1.14.16.1), encoded by PAH.

Subsystem: Phenylalanine, tyrosine and tryptophan biosynthesis